# Basal transcription factors - Clostridium tagluense
KEGG pathway ctag03022
Organism: Clostridium tagluense (Prokaryotes > Bacteria > Clostridia > Clostridium)
Derived from the reference map by orthology, which does not show that the pathway is active here.
Class: Genetic Information Processing > Transcription

[Genes]
LL095_06130: DEAD/DEAH box helicase [K10843; EC 5.6.2.4]
LL095_17015: ATP-dependent DNA helicase [K10844; EC 5.6.2.3]
